Aminoacyl-tRNA biosynthesis in Encephalitozoon hellem (strain ATCC 50504)
Subsystem of Path2Models BMID000000142102, a genome-scale metabolic model of Encephalitozoon hellem (strain ATCC 50504). It holds 21 reactions and 21 genes.
The model assigns no subsystems; reactions are grouped by the KEGG pathway of their KEGG reaction, so a group may be only a fragment of its pathway. Arrows are two-way because the pipeline did not curate directions.

1. L-glutamate:tRNA(Glu) ligase (AMP-forming) (MNXR48752_i), EC 6.1.1.17, 6.1.1.24
   ATP + L-glutamate + tRNA(Glu) ⇌ diphosphate(3-) + AMP + L-glutamyl-tRNA(Glu)  (intracellular)
   Genes: EHEL_021140

2. L-Isoleucine:tRNA(Ile) ligase (AMP-forming) (MNXR48610_i), EC 6.1.1.5
   H(+) + diphosphate(3-) + AMP + L-isoleucyl-tRNA(Ile) ⇌ L-isoleucine zwitterion + ATP + tRNA(Ile)  (intracellular)
   Genes: EHEL_110980

3. L-Asparagine:tRNA(Asn) ligase (AMP-forming) (MNXR48605_i), EC 6.1.1.22
   H(+) + diphosphate(3-) + AMP + Asn-tRNA(Asn) ⇌ L-asparagine zwitterion + ATP + tRNA(Asn)  (intracellular)
   Genes: EHEL_091690

4. L-Histidine:tRNA(His) ligase (AMP-forming) (MNXR48609_i), EC 6.1.1.21
   H(+) + diphosphate(3-) + AMP + L-histidyl-tRNA(His) ⇌ L-histidine zwitterion + ATP + tRNA(His)  (intracellular)
   Genes: EHEL_060570

5. L-Phenylalanine:tRNA(Ala) ligase (AMP-forming) (MNXR48614_i), EC 6.1.1.20
   H(+) + diphosphate(3-) + AMP + L-phenylalanyl-tRNA(Phe) ⇌ ATP + tRNA(Phe) + L-phenylalanine  (intracellular)
   Genes: EHEL_040810 or EHEL_071640

6. L-Arginine:tRNA(Arg) ligase (AMP-forming) (MNXR48603_i), EC 6.1.1.19
   2 H(+) + diphosphate(3-) + AMP + Arg-tRNA(Arg) ⇌ ATP + L-argininium(1+) + tRNA(Arg)  (intracellular)
   Genes: EHEL_080480

7. L-Glutamine:tRNA(Gln) ligase (AMP-forming) (MNXR35885_i), EC 6.1.1.18
   H(+) + diphosphate(3-) + AMP + Gln-tRNA(Gln) ⇌ ATP + L-glutamine zwitterion + tRNA(Gln)  (intracellular)
   Genes: EHEL_101480

8. L-Cysteine:tRNA(Cys) ligase (AMP-forming) (MNXR55176_i), EC 6.1.1.16
   H(+) + ATP + L-cysteine zwitterion + tRNA(Cys) ⇌ diphosphate(3-) + AMP + L-cysteinyl-tRNA(Cys)  (intracellular)
   Genes: EHEL_080410

9. glycine:tRNA(Gly) ligase (AMP-forming) (MNXR48608_i), EC 6.1.1.14
   H(+) + diphosphate(3-) + AMP + glycyl-tRNA(Gly) ⇌ glycine + ATP + tRNA(Gly)  (intracellular)
   Genes: EHEL_101830

10. L-Aspartate:tRNA(Asp) ligase (AMP-forming) (MNXR55086_i), EC 6.1.1.12, 6.1.1.23
   ATP + L-aspartate(1-) + tRNA(Asp) ⇌ diphosphate(3-) + AMP + L-aspartyl-tRNA(Asn)  (intracellular)
   Genes: EHEL_060730

11. L-Serine:tRNA(Ser) ligase (AMP-forming) (MNXR48615_i), EC 6.1.1.11
   H(+) + diphosphate(3-) + AMP + L-seryl-tRNA(Ser) ⇌ ATP + L-serine + tRNA(Ser)  (intracellular)
   Genes: EHEL_040660

12. L-serine:tRNASec ligase (AMP-forming) (MNXR60695_i), EC 6.1.1.11
   H(+) + ATP + L-serine + tRNA(Sec) ⇌ diphosphate(3-) + AMP + L-seryl-tRNA(Sec)  (intracellular)
   Genes: EHEL_040660

13. L-Methionine:tRNAMet ligase (AMP-forming) (MNXR48613_i), EC 6.1.1.10
   H(+) + diphosphate(3-) + AMP + Met-tRNA(Met) ⇌ ATP + L-methionine zwitterion + tRNA(Met)  (intracellular)
   Genes: EHEL_110770

14. L-Valine:tRNAVal ligase (AMP-forming) (MNXR50045_i), EC 6.1.1.9
   H(+) + diphosphate(3-) + AMP + L-valyl-tRNA(Val) ⇌ L-valine zwitterion + ATP + tRNA(Val)  (intracellular)
   Genes: EHEL_041070

15. L-Alanine:tRNA(Ala) ligase (AMP-forming) (MNXR39686_i), EC 6.1.1.7
   H(+) + diphosphate(3-) + AMP + Ala-tRNA(Ala) ⇌ ATP + L-alanine zwitterion + tRNA(Ala)  (intracellular)
   Genes: EHEL_021430

16. L-Lysine:tRNALys ligase (AMP-forming) (MNXR55679_i), EC 6.1.1.6
   H(+) + ATP + L-lysinium(1+) + MNXM95609 ⇌ diphosphate(3-) + AMP + L-lysyl-tRNA(Lys)  (intracellular)
   Genes: EHEL_040490

17. L-Leucine:tRNA(Leu) ligase (AMP-forming) (MNXR48611_i), EC 6.1.1.4
   H(+) + diphosphate(3-) + AMP + Leu-tRNA(Leu) ⇌ L-leucine zwitterion + ATP + tRNA(Leu)  (intracellular)
   Genes: EHEL_060200

18. L-Threonine:tRNA(Thr) ligase (AMP-forming) (MNXR48616_i), EC 6.1.1.3
   H(+) + diphosphate(3-) + AMP + L-threonyl-tRNA(Thr) ⇌ L-threonine zwitterion + ATP + tRNA(Thr)  (intracellular)
   Genes: EHEL_071550

19. L-Tryptophan -tRNA(Trp) ligase (AMP-forming) (MNXR48617_i), EC 6.1.1.2
   H(+) + diphosphate(3-) + AMP + L-tryptophyl-tRNA(Trp) ⇌ ATP + tRNA(Trp) + L-tryptophan zwitterion  (intracellular)
   Genes: EHEL_110400

20. L-Tyrosine:tRNA(Tyr) ligase (AMP-forming) (MNXR39679_i), EC 6.1.1.1
   H(+) + diphosphate(3-) + AMP + L-tyrosyl-tRNA(Tyr) ⇌ ATP + L-tyrosine zwitterion + tRNA(Tyr)  (intracellular)
   Genes: EHEL_051220

21. L-proline:tRNA(Pro) ligase (AMP-forming) (MNXR39691_i), EC 6.1.1.15
   H(+) + diphosphate(3-) + AMP + L-prolyl-tRNA(Pro) ⇌ L-proline + ATP + tRNA(Pro)  (intracellular)
   Genes: EHEL_021290

Genes: EHEL_021140, EHEL_110980, EHEL_091690, EHEL_060570, EHEL_040810, EHEL_071640, EHEL_080480, EHEL_101480, EHEL_080410, EHEL_101830, EHEL_060730, EHEL_040660, EHEL_110770, EHEL_041070, EHEL_021430, EHEL_040490, EHEL_060200, EHEL_071550, EHEL_110400, EHEL_051220, EHEL_021290